L-serine biosynthesis in Hesseltinella vesiculosa

Class: Amino-acid biosynthesis. Proteins placed by automatic annotation (unreviewed entries).

Sub-pathway: L-serine from 3-phospho-D-glycerate
Step 2 of 3: phosphoserine transaminase (EC 2.6.1.52). Genes: DM01DRAFT_1367059 (A0A1X2GIB4)
  O-phospho-L-serine + 2-oxoglutarate = 3-phosphooxypyruvate + L-glutamate [RHEA:14329]
  4-(phosphooxy)-L-threonine + 2-oxoglutarate = (R)-3-hydroxy-2-oxo-4-phosphooxybutanoate + L-glutamate [RHEA:16573]

Not placed at a step:
Other members. Genes: DM01DRAFT_1404299 (A0A1X2GU50)
